# Glycerophospholipid metabolism - Ornithinimicrobium cryptoxanthini
KEGG pathway ocp00564
Organism: Ornithinimicrobium cryptoxanthini (Prokaryotes > Bacteria > Actinomycetota > Ornithinimicrobium)
Projected from a reference pathway through KEGG orthologs, so not all of it need apply to this organism.
Class: Metabolism > Lipid metabolism

[Reactions]
- Phosphatidate => CDP-diacylglycerol. CTP + Phosphatidate <=> Diphosphate + CDP-diacylglycerol (R01799, EC 2.7.7.41). Catalysed by phosphatidate cytidylyltransferase: NF557_11110.
- 1,2-Diacyl-sn-glycerol => Phosphatidate. ATP + 1,2-Diacyl-sn-glycerol <=> ADP + Phosphatidate (R02240, EC 2.7.1.107). Catalysed by diacylglycerol kinase (ATP): NF557_08985.
- sn-Glycero-3-phosphocholine => sn-Glycerol 3-phosphate + Choline. sn-Glycero-3-phosphocholine + H2O <=> Choline + sn-Glycerol 3-phosphate (R01030, EC 3.1.4.46). Catalysed by glycerophosphoryl diester phosphodiesterase: NF557_07255, NF557_10375.
- sn-Glycerol 3-phosphate <=> Glycerone phosphate. sn-Glycerol 3-phosphate + NAD+ <=> Glycerone phosphate + NADH + H+ (R00842, EC 1.1.1.94). Catalysed by glycerol-3-phosphate dehydrogenase (NAD(P)+): NF557_11360.
- 1-Acyl-sn-glycerol 3-phosphate => Phosphatidate. Phosphatidate + CoA <=> 1-Acyl-sn-glycerol 3-phosphate + Acyl-CoA (R02241, EC 2.3.1.51). Catalysed by 1-acyl-sn-glycerol-3-phosphate acyltransferase: NF557_01520, NF557_06580.
- sn-Glycerol 3-phosphate <=> Glycerone phosphate. sn-Glycerol 3-phosphate + NADP+ <=> Glycerone phosphate + NADPH + H+ (R00844, EC 1.1.1.94). Catalysed by glycerol-3-phosphate dehydrogenase (NAD(P)+): NF557_11360.
- sn-Glycerol 3-phosphate <=> Glycerone phosphate. sn-Glycerol 3-phosphate + FAD <=> Glycerone phosphate + FADH2 (R00848, EC 1.1.5.3). Catalysed by glycerol-3-phosphate dehydrogenase: NF557_11020.
- sn-Glycero-3-phosphoethanolamine => Ethanolamine + sn-Glycerol 3-phosphate. sn-Glycero-3-phosphoethanolamine + H2O <=> Ethanolamine + sn-Glycerol 3-phosphate (R01470, EC 3.1.4.46). Catalysed by glycerophosphoryl diester phosphodiesterase: NF557_07255, NF557_10375.
- CDP-diacylglycerol => Phosphatidylglycerophosphate. CDP-diacylglycerol + sn-Glycerol 3-phosphate <=> CMP + Phosphatidylglycerophosphate (R01801, EC 2.7.8.5). Catalysed by CDP-diacylglycerol---glycerol-3-phosphate 3-phosphatidyltransferase: pgsA (NF557_12255).
- CDP-diacylglycerol + Phosphatidylglycerol => Cardiolipin. Phosphatidylglycerol + CDP-diacylglycerol <=> Cardiolipin + CMP (R02030, EC 2.7.8.41). Catalysed by cardiolipin synthase (CMP-forming): NF557_08455.
- Phosphatidylglycerol => Cardiolipin. 2 Phosphatidylglycerol <=> Cardiolipin + Glycerol (R07390, EC 2.7.8.-). Catalysed by cardiolipin synthase A/B: NF557_04415.
